Pyridoxal 5'-phosphate salvage in Paenirhizobium naphthalenivorans

Class: Cofactor metabolism. Proteins placed by automatic annotation (unreviewed entries).

Sub-pathway: pyridoxal 5'-phosphate from pyridoxine 5'-phosphate
Step 1 of 1: pyridoxal 5'-phosphate synthase (EC 1.4.3.5). Genes: pdxH (RNA01_10880, A0A512HFC6)
  pyridoxine 5'-phosphate + O2 = pyridoxal 5'-phosphate + H2O2 [RHEA:15149]
  pyridoxamine 5'-phosphate + O2 + H2O = pyridoxal 5'-phosphate + H2O2 + NH4(+) [RHEA:15817]
